CTP biosynthesis via de novo pathway in Segniliparus rotundus DSM 44985

Class: Pyrimidine metabolism. Proteins placed by automatic annotation (unreviewed entries).

Sub-pathway: UDP from UMP (UMPK route)
Step 1 of 1: UMP kinase (EC 2.7.4.22). Genes: pyrH (Srot_2664, D6ZCC9)
  UMP + ATP = UDP + ADP [RHEA:24400]

Sub-pathway: CTP from UDP
Step 2 of 2: CTP synthase (glutamine hydrolyzing) (EC 6.3.4.2). Genes: pyrG (Srot_2546, D6ZBN1)
  UTP + L-glutamine + ATP + H2O = CTP + L-glutamate + ADP + phosphate + 2 H(+) [RHEA:26426]
  UTP + NH4(+) + ATP = CTP + ADP + phosphate + 2 H(+) [RHEA:16597]
  L-glutamine + H2O = L-glutamate + NH4(+) [RHEA:15889]
